A KEGG organism pathway
Organism: Serratia inhibens (Prokaryotes > Bacteria > Enterobacteria > Serratia)
Derived from the reference map by orthology, which does not show that the pathway is active here.

Genes
- ligA (Q5A_018215): DNA ligase (NAD+) [K01972; EC 6.5.1.2]
- ligB (Q5A_025220): DNA ligase (NAD+) [K01972; EC 6.5.1.2]
- polA (Q5A_025320): DNA polymerase I [K02335; EC 2.7.7.7]
- uvrD (Q5A_000820): ATP-dependent DNA helicase UvrD/PcrA/SRS2 [K03657; EC 5.6.2.4]
- uvrA (Q5A_023160): excinuclease ABC subunit A [K03701]
- uvrB (Q5A_006620): excinuclease ABC subunit B [K03702]
- uvrC (Q5A_009165): excinuclease ABC subunit C [K03703]
- mfd (Q5A_010025): transcription-repair coupling factor (superfamily II helicase) [K03723; EC 5.6.2.4]

This pathway is Nucleotide excision repair - Serratia inhibens.
KEGG pathway sply03420
Class: Genetic Information Processing > Replication and repair

Nucleotide excision repair (NER) is a mechanism to recognize and repair bulky DNA damage caused by compounds, environmental carcinogens, and exposure to UV-light. In humans hereditary defects in the NER pathway are linked to at least three diseases: xeroderma pigmentosum (XP), Cockayne syndrome (CS), and trichothiodystrophy (TTD). The repair of damaged DNA involves at least 30 polypeptides within two different sub-pathways of NER known as transcription-coupled repair (TCR-NER) and global genome repair (GGR-NER). TCR refers to the expedited repair of lesions located in the actively transcribed strand of genes by RNA polymerase II (RNAP II). In GGR-NER the first step of damage recognition involves XPC-hHR23B complex together with XPE complex (in prokaryotes, uvrAB complex). The following steps of GGR-NER and TCR-NER are similar.
